Receptor: Os01g0223600
Organism: Oryza sativa Japonica Group

Ligands in cell-cell communication lists:
1. Os02g0740700: listed by PlantPhoneDB; from orthologs
2. Q67VB1: listed by PlantPhoneDB; from orthologs